Organism: Spirodela polyrhiza
Source: MapMan bin assignment (PLAZA 5.0)

Genes assigned to this bin (1):
- Spipo7G0013800

MapMan bin: Protein homeostasis > protein quality control > ER Quality Control (ERQC) machinery > BiP chaperone system > co-chaperone (ERdj7)
Identifier: 19.1.1.2.4
Parent bin: Protein homeostasis > protein quality control > ER Quality Control (ERQC) machinery > BiP chaperone system
